Organism: endosymbiont of Riftia pachyptila (vent Ph05). Proteins placed by automatic annotation (unreviewed entries).

Member: chorismate lyase (EC 4.1.3.40). Genes: ubiC (Rifp1Sym_bu00120, G2DE16)
  chorismate = 4-hydroxybenzoate + pyruvate [RHEA:16505]
Member: 4-hydroxybenzoate polyprenyltransferase (EC 2.5.1.39). Genes: ubiA (Rifp1Sym_bu00110, G2DE15)
  all-trans-octaprenyl diphosphate + 4-hydroxybenzoate = 4-hydroxy-3-(all-trans-octaprenyl)benzoate + diphosphate [RHEA:27782]
Member: 2-methoxy-6-polyprenyl-1,4-benzoquinol methylase (EC 2.1.1.201); demethylmenaquinone methyltransferase (EC 2.1.1.163). Genes: ubiE (Rifp1Sym_ex00080, G2DHG2)
  a 2-methoxy-6-(all-trans-polyprenyl)benzene-1,4-diol + S-adenosyl-L-methionine = a 5-methoxy-2-methyl-3-(all-trans-polyprenyl)benzene-1,4-diol + S-adenosyl-L-homocysteine + H(+) [RHEA:28286]
  a 2-demethylmenaquinol + S-adenosyl-L-methionine = a menaquinol + S-adenosyl-L-homocysteine + H(+) [RHEA:42640]
Member: 4-hydroxy-3-polyprenylbenzoate decarboxylase (EC 4.1.1.98). Genes: ubiD (Rifp1Sym_aa00120, G2D8Y7)
  a 4-hydroxy-3-(all-trans-polyprenyl)benzoate + H(+) = a 2-(all-trans-polyprenyl)phenol + CO2 [RHEA:41680]
Member: 3-demethylubiquinol 3-O-methyltransferase (EC 2.1.1.64); 2-polyprenyl-6-hydroxyphenol methylase (EC 2.1.1.222). Genes: ubiG (Rifp1Sym_ce00070, G2DEQ4)
  a 3-demethylubiquinol + S-adenosyl-L-methionine = a ubiquinol + S-adenosyl-L-homocysteine + H(+) [RHEA:44380]
  a 3-(all-trans-polyprenyl)benzene-1,2-diol + S-adenosyl-L-methionine = a 2-methoxy-6-(all-trans-polyprenyl)phenol + S-adenosyl-L-homocysteine + H(+) [RHEA:31411]
Member: 3-demethoxyubiquinol 3-hydroxylase (EC 1.14.99.60). Genes: coq7 (Rifp1Sym_br00270, G2DDV7)
  a 5-methoxy-2-methyl-3-(all-trans-polyprenyl)benzene-1,4-diol + AH2 + O2 = a 3-demethylubiquinol + A + H2O [RHEA:50908]
Other members. Genes: Rifp1Sym_ac00560 (G2D9I5), ubiH (Rifp1Sym_ac00570, G2D9I6), ubiT (Rifp1Sym_dy00130, G2DGW2), ubiK (Rifp1Sym_ek00030, G2DH64), ubiV (Rifp1Sym_eo00030, G2DHA1), ubiU (Rifp1Sym_eo00040, G2DHA2), ubiB (Rifp1Sym_ex00060, G2DHG0), ubiJ (Rifp1Sym_ex00070, G2DHG1)

Pathway: ubiquinone biosynthesis (cofactor biosynthesis) in endosymbiont of Riftia pachyptila (vent Ph05).
